Organism: Paecilomyces variotii. Proteins placed by automatic annotation (unreviewed entries).

Sub-pathway: L-serine from 3-phospho-D-glycerate
Step 1 of 3: phosphoglycerate dehydrogenase (EC 1.1.1.95). Genes: C8Q69DRAFT_503323 (A0A443I6Y1)
  (2R)-3-phosphoglycerate + NAD(+) = 3-phosphooxypyruvate + NADH + H(+) [RHEA:12641]
Step 1 of 3: phosphoglycerate dehydrogenase (EC 1.1.1.95); 2-oxoglutarate reductase (EC 1.1.1.399). Genes: C8Q69DRAFT_30869 (A0A443I6E5)
  (2R)-3-phosphoglycerate + NAD(+) = 3-phosphooxypyruvate + NADH + H(+) [RHEA:12641]
  (R)-2-hydroxyglutarate + NAD(+) = 2-oxoglutarate + NADH + H(+) [RHEA:49612]
Step 2 of 3: phosphoserine transaminase (EC 2.6.1.52). Genes: C8Q69DRAFT_208081 (A0A443HYP2)
  O-phospho-L-serine + 2-oxoglutarate = 3-phosphooxypyruvate + L-glutamate [RHEA:14329]
  4-(phosphooxy)-L-threonine + 2-oxoglutarate = (R)-3-hydroxy-2-oxo-4-phosphooxybutanoate + L-glutamate [RHEA:16573]

Not placed at a step:
Other members. Genes: C8Q69DRAFT_4021 (A0A443I4G8)

Pathway: L-serine biosynthesis (amino-acid biosynthesis) in Paecilomyces variotii.
